A KEGG organism pathway
Organism: Klebsiella aerogenes KCTC 2190 (Prokaryotes > Bacteria > Enterobacteria > Klebsiella)
Genes are placed on KEGG's reference pathway by orthology. The organism may not use every step.

[Reactions]
- Phosphonoacetaldehyde => Acetaldehyde. Phosphonoacetaldehyde + H2O <=> Acetaldehyde + Orthophosphate (R00747, EC 3.11.1.1). Catalysed by phosphonoacetaldehyde hydrolase: EAE_06840.
- Methylphosphonate => alpha-D-Ribose 1-methylphosphonate 5-triphosphate. ATP + Methylphosphonate <=> alpha-D-Ribose 1-methylphosphonate 5-triphosphate + Adenine (R10185, EC 2.7.8.37). Catalysed by alpha-D-ribose 1-methylphosphonate 5-triphosphate synthase subunit PhnL: EAE_08700; alpha-D-ribose 1-methylphosphonate 5-triphosphate synthase subunit PhnI: EAE_08715; alpha-D-ribose 1-methylphosphonate 5-triphosphate synthase subunit PhnH: phnH (EAE_08720); alpha-D-ribose 1-methylphosphonate 5-triphosphate synthase subunit PhnG: EAE_08725.
- alpha-D-Ribose 1-methylphosphonate 5-triphosphate => alpha-D-Ribose 1-methylphosphonate 5-phosphate. alpha-D-Ribose 1-methylphosphonate 5-triphosphate + H2O <=> alpha-D-Ribose 1-methylphosphonate 5-phosphate + Diphosphate (R10186, EC 3.6.1.63). Catalysed by alpha-D-ribose 1-methylphosphonate 5-triphosphate diphosphatase: EAE_08695.
- alpha-D-Ribose 1-methylphosphonate 5-phosphate => Methane + alpha-D-Ribose 1,2-cyclic phosphate 5-phosphate. alpha-D-Ribose 1-methylphosphonate 5-phosphate + S-Adenosyl-L-methionine + Reduced acceptor <=> alpha-D-Ribose 1,2-cyclic phosphate 5-phosphate + Methane + L-Methionine + 5'-Deoxyadenosine + Acceptor (R10204, EC 4.7.1.1). Catalysed by alpha-D-ribose 1-methylphosphonate 5-phosphate C-P lyase: EAE_08710.
- alpha-D-Ribose 1,2-cyclic phosphate 5-phosphate => D-Ribose 1,5-bisphosphate. alpha-D-Ribose 1,2-cyclic phosphate 5-phosphate + H2O <=> D-Ribose 1,5-bisphosphate (R10205, EC 3.1.4.55). Catalysed by phosphoribosyl 1,2-cyclic phosphate phosphodiesterase: phnP (EAE_08685).
- 2-Aminoethylphosphonate => Phosphonoacetaldehyde. 2-Aminoethylphosphonate + Pyruvate <=> Phosphonoacetaldehyde + L-Alanine (R04152, EC 2.6.1.37). Catalysed by 2-aminoethylphosphonate-pyruvate transaminase: EAE_06835.

The pathway described above: Phosphonate and phosphinate metabolism - Klebsiella aerogenes KCTC 2190
KEGG pathway eae00440
Class: Metabolism > Metabolism of other amino acids
